Organism: Chlamydomonas reinhardtii
Source: MapMan bin assignment (PLAZA 5.0)

Small component SAE1 (1):
CHLRE_09g408550v5

Large component SAE2 (1):
CHLRE_06g296983v5

MapMan bin: Protein homeostasis > ubiquitin-proteasome system > ubiquitin-fold protein conjugation > SUMO conjugation (sumoylation) > SUMO activating E1 heterodimer
Identifier: 19.2.2.2.2
Parent bin: Protein homeostasis > ubiquitin-proteasome system > ubiquitin-fold protein conjugation > SUMO conjugation (sumoylation)
Child terms with annotated genes: Protein homeostasis > ubiquitin-proteasome system > ubiquitin-fold protein conjugation > SUMO conjugation (sumoylation) > SUMO activating E1 heterodimer > small component SAE1 (1); Protein homeostasis > ubiquitin-proteasome system > ubiquitin-fold protein conjugation > SUMO conjugation (sumoylation) > SUMO activating E1 heterodimer > large component SAE2 (1)
